Akkermansia muciniphila EB-AMDK-15

Carbohydrate-active enzymes of this genome, by CAZy family (locus or protein name [GenBank protein]).
Taxonomy ID: 239935
Lineage: cellular organisms; Bacteria; Pseudomonadati; PVC group; Verrucomicrobiota; Verrucomicrobiia; Verrucomicrobiales; Akkermansiaceae; Akkermansia
Glycoside Hydrolases (GH) in 57 proteins; GlycosylTransferases (GT) in 53 proteins; Polysaccharide Lyases (PL) in 1 proteins; Carbohydrate Esterases (CE) in 4 proteins; Carbohydrate-Binding Modules (CBM) in 7 proteins

GH2 (5): C1O50_09380 [QAA53388.1]; C1O50_07610 [QAA53070.1]; C1O50_09390 [QAA53390.1]; C1O50_06335 [QAA53950.1]; C1O50_04775 [QAA52557.1]
GH3 (1): C1O50_11770 [QAA53795.1]
GH13 (3): C1O50_09265 [QAA53369.1]; C1O50_10155 [QAA53515.1]; C1O50_09840 [QAA53461.1]
GH16 (2): C1O50_04145 [QAA52450.1]; C1O50_11765 [QAA53794.1]
GH20 (11): C1O50_12010 [QAA53838.1]; C1O50_11945 [QAA53825.1]; C1O50_07065 [QAA52968.1]; C1O50_10170 [QAA53518.1]; C1O50_03525 [QAA52343.1]; C1O50_07205 [QAA53962.1]; C1O50_10710 [QAA53612.1]; C1O50_11235 [QAA54027.1]; C1O50_11230 [QAA53697.1]; C1O50_05105 [QAA52615.1]; C1O50_09400 [QAA53391.1]
GH27 (1): C1O50_02595 [QAA52177.1]
GH29 (4): C1O50_00045 [QAA51736.1]; C1O50_02630 [QAA52182.1]; C1O50_07085 [QAA52971.1]; C1O50_04925 [QAA52579.1]
GH31 (1): C1O50_10450 [QAA53568.1]
GH31+CBM32 (1): C1O50_03630 [QAA52364.1]
GH33 (2): C1O50_10285 [QAA53539.1]; C1O50_05830 [QAA52743.1]
GH35 (1): C1O50_04405 [QAA52497.1]
GH35+CBM32 (1): C1O50_09500 [QAA53406.1]
GH36 (3): C1O50_01380 [QAA51973.1]; C1O50_06450 [QAA52851.1]; C1O50_04990 [QAA52592.1]
GH43 (1): C1O50_04010 [QAA52428.1]
GH57 (1): C1O50_10440 [QAA53566.1]
GH63 (1): C1O50_02175 [QAA52106.1]
GH77 (1): C1O50_09175 [QAA53351.1]
GH84 (2): C1O50_06995 [QAA52954.1]; C1O50_00345 [QAA51782.1]
GH89 (3): C1O50_02395 (fragment) [QAA52145.1]; C1O50_02400 (fragment) [QAA52146.1]; C1O50_00385 [QAA51789.1]
GH95 (2): C1O50_03010 [QAA52249.1]; C1O50_01235 [QAA51944.1]
GH97 (1): C1O50_08110 (fragment) [QAA53158.1]
GH105 (2): C1O50_05070 (fragment) [QAA52608.1]; C1O50_05075 (fragment) [QAA52609.1]
GH109 (2): C1O50_00085 [QAA51743.1]; C1O50_05375 [QAA52661.1]
GH110 (1): C1O50_08360 [QAA53200.1]
GH177 (1): C1O50_02450 [QAA52151.1]
GH181 (1): C1O50_08765 (fragment) [QAA53276.1]
GT2 (18): C1O50_11690 [QAA53781.1]; C1O50_11635 [QAA53770.1]; C1O50_05780 [QAA52736.1]; C1O50_05475 [QAA52681.1]; C1O50_05775 [QAA52735.1]; C1O50_11710 [QAA53785.1]; C1O50_09915 [QAA53472.1]; C1O50_05500 [QAA52686.1]; C1O50_08965 [QAA53310.1]; C1O50_03320 [QAA52304.1]; C1O50_04330 [QAA52484.1]; C1O50_04315 [QAA52482.1]; C1O50_11625 [QAA53768.1]; C1O50_06590 [QAA52876.1]; C1O50_05485 [QAA52683.1]; C1O50_11645 [QAA53772.1]; C1O50_08970 [QAA53311.1]; C1O50_06540 [QAA52867.1]
GT4 (9): C1O50_03280 (fragment) [QAA52297.1]; C1O50_06845 [QAA52926.1]; C1O50_11660 [QAA53775.1]; C1O50_11685 [QAA53780.1]; C1O50_04340 [QAA52486.1]; C1O50_03275 (fragment) [QAA52296.1]; C1O50_11680 [QAA53779.1]; C1O50_11655 [QAA53774.1]; C1O50_10445 [QAA53567.1]
GT8 (3): C1O50_04310 [QAA52481.1]; C1O50_05770 [QAA52734.1]; C1O50_05465 [QAA52679.1]
GT9 (1): C1O50_04320 [QAA52483.1]
GT10 (1): C1O50_04345 [QAA52487.1]
GT11 (2): C1O50_02860 [QAA52225.1]; C1O50_05480 [QAA52682.1]
GT19 (1): C1O50_11455 [QAA53738.1]
GT26 (1): C1O50_05160 [QAA52622.1]
GT28 (2): C1O50_05640 (fragment) [QAA52709.1]; C1O50_03815 (MurG) [QAA52392.1]
GT30 (1): C1O50_06675 [QAA52893.1]
GT32 (1): C1O50_02855 [QAA52224.1]
GT35 (1): C1O50_01495 [QAA51989.1]
GT51 (3): C1O50_01155 [QAA51929.1]; C1O50_11870 [QAA53812.1]; C1O50_02280 [QAA52123.1]
GT101 (1): C1O50_11640 [QAA53771.1]
GT119 (1): C1O50_03810 [QAA52391.1]
GTnc (7): C1O50_04185 [QAA52458.1]; C1O50_05755 [QAA52731.1]; C1O50_04355 [QAA52489.1]; C1O50_03285 [QAA52298.1]; C1O50_11665 [QAA53776.1]; C1O50_05750 [QAA52730.1]; C1O50_02865 [QAA52226.1]
PL38 (1): C1O50_04445 [QAA52504.1]
CE4 (1): C1O50_08550 [QAA53236.1]
CE9 (1): C1O50_05515 (NagA) [QAA52689.1]
CE11 (1): C1O50_10680 [QAA53606.1]
CE20 (1): C1O50_06785 [QAA52914.1]
CBM32 (1): C1O50_09385 (fragment) [QAA53389.1]
CBM32+GH123 (1): C1O50_04595 [QAA52529.1]
CBM50 (1): C1O50_04760 [QAA52555.1]
CBM51 (1): C1O50_08220 [QAA53176.1]
CBM51+GH110 (1): C1O50_06640 [QAA52886.1]